Pyruvate metabolism - Sphingopyxis fribergensis
KEGG pathway sphk00620
Organism: Sphingopyxis fribergensis (Prokaryotes > Bacteria > Alphaproteobacteria > Sphingopyxis)
Genes are placed on KEGG's reference pathway by orthology. The organism may not use every step.
Class: Metabolism > Carbohydrate metabolism

Pyruvate oxidation, pyruvate => acetyl-CoA (module M00307, complete in this genome)
Step 1: Pyruvate + Thiamin diphosphate => 2-(alpha-Hydroxyethyl)thiamine diphosphate. Pyruvate + Thiamin diphosphate <=> 2-(alpha-Hydroxyethyl)thiamine diphosphate + CO2 (R00014, EC 1.2.4.1). Catalysed by pyruvate dehydrogenase E1 component subunit alpha: pdhA (SKP52_07195); pyruvate dehydrogenase E1 component subunit beta: pdhB (SKP52_07200).
Step 2: 2-(alpha-Hydroxyethyl)thiamine diphosphate + Enzyme N6-(lipoyl)lysine <=> [Dihydrolipoyllysine-residue acetyltransferase] S-acetyldihydrolipoyllysine + Thiamin diphosphate (R03270, EC 1.2.4.1). Catalysed by pyruvate dehydrogenase E1 component subunit alpha: pdhA; pyruvate dehydrogenase E1 component subunit beta: pdhB.
Step 3: [Dihydrolipoyllysine-residue acetyltransferase] S-acetyldihydrolipoyllysine <=> Acetyl-CoA + Enzyme N6-(dihydrolipoyl)lysine. Acetyl-CoA + Enzyme N6-(dihydrolipoyl)lysine <=> CoA + [Dihydrolipoyllysine-residue acetyltransferase] S-acetyldihydrolipoyllysine (R02569, EC 2.3.1.12). Catalysed by pyruvate dehydrogenase E2 component (dihydrolipoyllysine-residue acetyltransferase): SKP52_08850.
- Alternative to steps 1-3: Pyruvate => Acetyl-CoA. Pyruvate + CoA + NAD+ <=> Acetyl-CoA + CO2 + NADH + H+ (R00209, EC 1.2.1.104). Catalysed by pyruvate dehydrogenase E1 component subunit alpha: pdhA; pyruvate dehydrogenase E1 component subunit beta: pdhB; dihydrolipoyl dehydrogenase: lpd (SKP52_08840), lpd3 (SKP52_03360); pyruvate dehydrogenase E2 component (dihydrolipoyllysine-residue acetyltransferase): SKP52_08850. Alternatively: 2 Reduced ferredoxin + Acetyl-CoA + CO2 + 2 H+ <=> 2 Oxidized ferredoxin + Pyruvate + CoA (R01196, EC 1.2.7.11). Catalysed by 2-oxoglutarate/2-oxoacid ferredoxin oxidoreductase subunit alpha: korA (SKP52_10375); 2-oxoglutarate/2-oxoacid ferredoxin oxidoreductase subunit beta: korB (SKP52_10365).
Step 4: Enzyme N6-(dihydrolipoyl)lysine <=> Enzyme N6-(lipoyl)lysine. Enzyme N6-(dihydrolipoyl)lysine + NAD+ <=> Enzyme N6-(lipoyl)lysine + NADH + H+ (R07618, EC 1.8.1.4). Catalysed by dihydrolipoyl dehydrogenase: lpd, lpd3.

CAM (Crassulacean acid metabolism), dark (module M00168, complete in this genome)
Step 1: Phosphoenolpyruvate + CO2 => Oxaloacetate. Orthophosphate + Oxaloacetate <=> H2O + Phosphoenolpyruvate + CO2 (R00345, EC 4.1.1.31). Catalysed by phosphoenolpyruvate carboxylase: ppc (SKP52_19360).
Step 2: Oxaloacetate <=> (S)-Malate. (S)-Malate + NAD+ <=> Oxaloacetate + NADH + H+ (R00342, EC 1.1.1.37). Catalysed by malate dehydrogenase: mdh (SKP52_03330).

CAM (Crassulacean acid metabolism), light (module M00169, complete in this genome)
Step 1: (S)-Malate <=> Pyruvate + CO2. (S)-Malate + NADP+ <=> Pyruvate + CO2 + NADPH + H+ (R00216, EC 1.1.1.40). Catalysed by malate dehydrogenase (oxaloacetate-decarboxylating)(NADP+): tme (SKP52_21055).
Step 2: Pyruvate <=> Phosphoenolpyruvate. ATP + Pyruvate + Orthophosphate <=> AMP + Phosphoenolpyruvate + Diphosphate (R00206, EC 2.7.9.1). Catalysed by pyruvate, orthophosphate dikinase: ppdK (SKP52_10750).

Further reactions
- Phosphoenolpyruvate => Pyruvate. ATP + Pyruvate <=> ADP + Phosphoenolpyruvate (R00200, EC 2.7.1.40). Catalysed by pyruvate kinase: pyk (SKP52_04385).
- Acetate <=> Acetyl adenylate. ATP + Acetate <=> Diphosphate + Acetyl adenylate (R00316, EC 6.2.1.1). Catalysed by acetyl-CoA synthetase: acsA (SKP52_16265).
- Acetyl adenylate <=> Acetyl-CoA. Acetyl adenylate + CoA <=> AMP + Acetyl-CoA (R00236, EC 6.2.1.1). Catalysed by acetyl-CoA synthetase: acsA.
- Acetyl-CoA => Acetoacetyl-CoA. 2 Acetyl-CoA <=> CoA + Acetoacetyl-CoA (R00238, EC 2.3.1.16, 2.3.1.9). Catalysed by acetyl-CoA C-acetyltransferase: SKP52_16255, SKP52_08800, fadA1 (SKP52_02120), SKP52_12800, SKP52_12805, thlA (SKP52_11160), phaA (SKP52_19815), fadA2 (SKP52_03120).
- Acetyl-CoA => (S)-Malate. (S)-Malate + CoA <=> Acetyl-CoA + H2O + Glyoxylate (R00472, EC 2.3.3.9). Catalysed by malate synthase: glcB (SKP52_15210).
- Acetate <=> Acetyl-CoA. Succinyl-CoA + Acetate <=> Acetyl-CoA + Succinate (R10343, EC 2.8.3.18). Catalysed by succinyl-CoA:acetate CoA-transferase: cat1 (SKP52_22425).
- Acetyl-CoA => Malonyl-CoA. ATP + Acetyl-CoA + HCO3- <=> ADP + Orthophosphate + Malonyl-CoA (R00742, EC 6.4.1.2). Catalysed by acetyl-CoA carboxylase, biotin carboxylase subunit: accC (SKP52_06485); acetyl-CoA carboxylase carboxyl transferase subunit alpha: accA (SKP52_16200); acetyl-CoA carboxylase carboxyl transferase subunit beta: accD (SKP52_09955); acetyl-CoA carboxylase biotin carboxyl carrier protein: SKP52_06490.
- Acetyl-CoA => alpha-Isopropylmalate. alpha-Isopropylmalate + CoA <=> Acetyl-CoA + 3-Methyl-2-oxobutanoic acid + H2O (R01213, EC 2.3.3.13). Catalysed by 2-isopropylmalate synthase: leuA (SKP52_12185).
- (R)-Lactate => Pyruvate. (R)-Lactate + 2 Ferricytochrome c <=> Pyruvate + 2 Ferrocytochrome c + 2 H+ (R00197, EC 1.1.2.4). Catalysed by D-lactate dehydrogenase (cytochrome): ldhD2 (SKP52_14110), ldhD1 (SKP52_11045), ldhD3 (SKP52_24110).
- Oxaloacetate <=> Phosphoenolpyruvate. ATP + Oxaloacetate <=> ADP + Phosphoenolpyruvate + CO2 (R00341, EC 4.1.1.49). Catalysed by phosphoenolpyruvate carboxykinase (ATP): pckA (SKP52_18390).
- Phosphoenolpyruvate => Pyruvate. Nucleoside triphosphate + Pyruvate <=> NDP + Phosphoenolpyruvate (R02320, EC 2.7.1.40). Catalysed by pyruvate kinase: pyk.
- (S)-Malate <=> Fumarate. (S)-Malate <=> Fumarate + H2O (R01082, EC 4.2.1.2). Catalysed by fumarate hydratase, class I: SKP52_17815; fumarate hydratase, class II: fumC (SKP52_02150).
- (S)-Lactate => Pyruvate. (S)-Lactate + 2 Ferricytochrome c <=> Pyruvate + 2 Ferrocytochrome c + 2 H+ (R00196, EC 1.1.2.3). Catalysed by L-lactate dehydrogenase (cytochrome): SKP52_16550.
- Acetaldehyde <=> Acetyl-CoA. Acetaldehyde + CoA + NAD+ <=> Acetyl-CoA + NADH + H+ (R00228, EC 1.2.1.10). Catalysed by acetaldehyde dehydrogenase: SKP52_00930.
- Acetaldehyde <=> Acetate. Acetaldehyde + NAD+ + H2O <=> Acetate + NADH + H+ (R00710, EC 1.2.1.3). Catalysed by aldehyde dehydrogenase (NAD+): alkH (SKP52_24520), sapD (SKP52_17925).
- Ethanol <=> Acetaldehyde. Ethanol + NAD+ <=> Acetaldehyde + NADH + H+ (R00754, EC 1.1.1.1). Catalysed by S-(hydroxymethyl)glutathione dehydrogenase / alcohol dehydrogenase: adhI (SKP52_16420), SKP52_19400; alcohol dehydrogenase, propanol-preferring: SKP52_01110, SKP52_22590.
- (R)-S-Lactoylglutathione => (R)-Lactate. (R)-S-Lactoylglutathione + H2O <=> Glutathione + (R)-Lactate (R01736, EC 3.1.2.6). Catalysed by hydroxyacylglutathione hydrolase: gloB (SKP52_05100), SKP52_06565.
- (R)-S-Lactoylglutathione <=> Methylglyoxal. (R)-S-Lactoylglutathione <=> Glutathione + Methylglyoxal (R02530, EC 4.4.1.5). Catalysed by lactoylglutathione lyase: SKP52_05110.

Compounds on the reference map, across all species
Pyruvate; Acetyl-CoA; Acetate; Oxaloacetate; Succinate; Formate; Thiamin diphosphate; Phosphoenolpyruvate; Malonyl-CoA; Acetaldehyde; Fumarate; (S)-Malate; (S)-Lactate; Acetyl phosphate; (R)-Lactate; Acetoacetyl-CoA; (S)-Lactaldehyde; Ethanol; Methylglyoxal; (R)-Lactaldehyde; (R)-2-Hydroxybutane-1,2,4-tricarboxylate; (R)-2-Ethylmalate; alpha-Isopropylmalate; Acetylenedicarboxylate; (R)-S-Lactoylglutathione; 2-Hydroxyethylenedicarboxylate; 2-(alpha-Hydroxyethyl)thiamine diphosphate; Acetyl adenylate; 2-Propylmalate; Enzyme N6-(lipoyl)lysine; Enzyme N6-(dihydrolipoyl)lysine; [Dihydrolipoyllysine-residue acetyltransferase] S-acetyldihydrolipoyllysine

Modules complete in this genome
- CAM (Crassulacean acid metabolism), dark (M00168)
- Pyruvate oxidation, pyruvate => acetyl-CoA (M00307)
- CAM (Crassulacean acid metabolism), light (M00169)

Related pathways
- Glycolysis / Gluconeogenesis; Citrate cycle (TCA cycle); Fatty acid biosynthesis; Alanine, aspartate and glutamate metabolism; Glycine, serine and threonine metabolism; Valine, leucine and isoleucine biosynthesis; Lysine biosynthesis; Glyoxylate and dicarboxylate metabolism; Propanoate metabolism; Butanoate metabolism; Nicotinate and nicotinamide metabolism; Biosynthesis of enediyne antibiotics
